Organism: Beta vulgaris subsp. vulgaris
Source: MapMan bin assignment (MapMan store resource 534)

Component (1):
bv5_126110_gkfc

Component MSH3 (1):
bv3_066900_madm

Component MSH6 (1):
bv5_121690_pcei

Component MSH7 (1):
bv8_196080_czmg

MapMan bin: DNA damage response > mismatch repair (MMR) > MSH2-x mismatch repair heterodimer components
Identifier: 14.7.1
Parent bin: DNA damage response > mismatch repair (MMR)
Child terms with annotated genes: DNA damage response > mismatch repair (MMR) > MSH2-x mismatch repair heterodimer components > component MSH2 (1); DNA damage response > mismatch repair (MMR) > MSH2-x mismatch repair heterodimer components > component MSH3 (1); DNA damage response > mismatch repair (MMR) > MSH2-x mismatch repair heterodimer components > component MSH6 (1); DNA damage response > mismatch repair (MMR) > MSH2-x mismatch repair heterodimer components > component MSH7 (1)
